Organism: Ferrimonas balearica DSM 9799. Proteins placed by automatic annotation (unreviewed entries).

Sub-pathway: (R)-pantoate from 3-methyl-2-oxobutanoate
Step 1 of 2: 3-methyl-2-oxobutanoate hydroxymethyltransferase (EC 2.1.2.11). Genes: panB (Fbal_3215, E1SVW3)
  (6R)-5,10-methylene-5,6,7,8-tetrahydrofolate + 3-methyl-2-oxobutanoate + H2O = 2-dehydropantoate + (6S)-5,6,7,8-tetrahydrofolate [RHEA:11824]
Step 2 of 2: 2-dehydropantoate 2-reductase (EC 1.1.1.169). Genes: Fbal_0881 (E1STF7)
  (R)-pantoate + NADP(+) = 2-dehydropantoate + NADPH + H(+) [RHEA:16233]

Sub-pathway: beta-alanine from L-aspartate
Step 1 of 1: aspartate 1-decarboxylase (EC 4.1.1.11). Genes: panD (Fbal_3217, E1SVW5)
  L-aspartate + H(+) = beta-alanine + CO2 [RHEA:19497]

Sub-pathway: (R)-pantothenate from (R)-pantoate and beta-alanine
Step 1 of 1: pantoate--beta-alanine ligase (AMP-forming) (EC 6.3.2.1). Genes: panC (Fbal_3216, E1SVW4)
  (R)-pantoate + beta-alanine + ATP = (R)-pantothenate + AMP + diphosphate + H(+) [RHEA:10912]

Pathway: (R)-pantothenate biosynthesis (cofactor biosynthesis) in Ferrimonas balearica DSM 9799.
